EMBL GEMs Bradyrhizobium erythrophlei GAS242: Purine metabolism
Organism: Bradyrhizobium erythrophlei GAS242
3 reactions.
The model file names no subsystems; reactions are grouped by the subsystem or pathway that their identifiers have in BiGG, VMH, KEGG or MetaCyc, so a group may be only a fragment of its pathway.

reaction | equation | compartment | EC | gene rule | PMID
Deoxyadenosine kinase | ATP + Deoxyadenosine → ADP + DAMP + H+ | cytosol | 2.7.1.76 | - | -
Deoxyguanosine kinase | ATP + Deoxyguanosine → ADP + DGMP + H+ | cytosol | 2.7.1.113, 2.7.1.145, 2.7.1.74 | - | -
Gnnuc | Guanosine + H2O → Guanine + D-Ribose | cytosol | 3.2.2.8 | - | -